Organism: Arabidopsis halleri
Source: PlantRegMap
Method: promoter scan with the factor's binding motif, no further support

Genes with the motif in their promoter (1239):
Araha.19260s0002, Araha.16798s0003, Araha.26860s0002, Araha.4203s0002, Araha.0765s0006, Araha.11909s0001, Araha.13125s0002, Araha.68416s0001, Araha.9424s0005, Araha.10294s0031, Araha.2120s0005, Araha.59391s0001, Araha.0858s0007, Araha.12691s0004, Araha.3093s0008, Araha.2361s0001, Araha.6213s0007, Araha.1503s0014, Araha.39622s0001, Araha.9216s0003, Araha.14319s0008, Araha.3455s0011, Araha.0792s0001, Araha.5607s0001, Araha.1735s0005,
Araha.36252s0001, Araha.5264s0001, Araha.1084s0049, Araha.5579s0002, Araha.41179s0003, Araha.3144s0001, Araha.6152s0004, Araha.14319s0004, Araha.2687s0011, Araha.1412s0012, Araha.2474s0008, Araha.12053s0015, Araha.1988s0001, Araha.7652s0001, Araha.31151s0002, Araha.13660s0012, Araha.1122s0004, Araha.45788s0001, Araha.11630s0007, Araha.21147s0006, Araha.2474s0030, Araha.3284s0013, Araha.3837s0010, Araha.2499s0007, Araha.0656s0015,
Araha.20369s0003, Araha.7640s0009, Araha.12732s0009, Araha.26158s0002, Araha.51165s0001, Araha.5796s0002, Araha.28287s0001, Araha.54171s0002, Araha.12798s0020, Araha.5789s0002, Araha.11355s0002, Araha.36719s0001, Araha.14073s0002, Araha.50900s0001, Araha.0746s0003, Araha.2214s0008, Araha.8775s0006, Araha.6832s0002, Araha.21708s0002, Araha.28327s0003, Araha.1819s0001, Araha.12285s0008, Araha.33979s0001, Araha.59745s0001, Araha.22473s0001,
Araha.19845s0010, Araha.37983s0002, Araha.16597s0003, Araha.1946s0001, Araha.9087s0001, Araha.11663s0001, Araha.5004s0006, Araha.6396s0013, Araha.15626s0002, Araha.15021s0003, Araha.13672s0014, Araha.3105s0053, Araha.31732s0002, Araha.8337s0001, Araha.3205s0019, Araha.0656s0017, Araha.55135s0002, Araha.9364s0002, Araha.1612s0013, Araha.1831s0001, Araha.13672s0017, Araha.6022s0021, Araha.61611s0001, Araha.14121s0001, Araha.4092s0021,
Araha.13010s0001, Araha.66456s0001, Araha.38280s0001, Araha.28487s0003, Araha.6040s0005, Araha.1865s0008, Araha.11002s0001, Araha.4566s0001, Araha.4860s0014, Araha.29107s0001, Araha.1272s0002, Araha.5052s0006, Araha.10595s0001, Araha.20298s0001, Araha.2699s0017, Araha.30944s0001, Araha.0305s0002, Araha.3353s0003, Araha.20058s0003, Araha.5836s0002, Araha.3105s0020, Araha.60507s0004, Araha.5259s0004, Araha.3113s0002, Araha.5002s0005,
Araha.13924s0011, Araha.4092s0014, Araha.8674s0021, Araha.26207s0001, Araha.60507s0005, Araha.22349s0005, Araha.2561s0014, Araha.64534s0001, Araha.4024s0016, Araha.1138s0032, Araha.12817s0007, Araha.18658s0002, Araha.30517s0001, Araha.3105s0049, Araha.2099s0014, Araha.33049s0013, Araha.34948s0001, Araha.4882s0001, Araha.10517s0001, Araha.3362s0020, Araha.19350s0013, Araha.29284s0009, Araha.1514s0002, Araha.11828s0015, Araha.18435s0001,
Araha.23208s0011, Araha.3112s0007, Araha.19415s0003, Araha.18444s0008, Araha.22034s0001, Araha.11231s0001, Araha.1420s0017, Araha.4010s0003, Araha.6032s0003, Araha.25827s0003, Araha.4747s0003, Araha.10789s0003, Araha.4729s0001, Araha.3616s0001, Araha.11688s0001, Araha.0802s0001, Araha.1325s0005, Araha.31929s0002, Araha.1433s0006, Araha.11348s0001, Araha.21372s0005, Araha.0499s0001, Araha.10973s0011, Araha.27014s0003, Araha.34277s0001,
Araha.14231s0006, Araha.27670s0001, Araha.10590s0006, Araha.18685s0003, Araha.36709s0003, Araha.8674s0013, Araha.3451s0022, Araha.17420s0010, Araha.8056s0002, Araha.9214s0002, Araha.32804s0004, Araha.12680s0002, Araha.8600s0005, Araha.6334s0002, Araha.12782s0001, Araha.26667s0004, Araha.5865s0005, Araha.42864s0002, Araha.18937s0002, Araha.8625s0013, Araha.1676s0001, Araha.41098s0001, Araha.3206s0003, Araha.4168s0009, Araha.4706s0026,
Araha.5366s0015, Araha.4203s0004, Araha.3365s0001, Araha.4168s0010, Araha.25676s0010, Araha.16481s0001, Araha.2022s0003, Araha.22350s0003, Araha.17851s0003, Araha.29195s0001, Araha.22779s0004, Araha.1089s0008, Araha.6970s0017, Araha.14007s0014, Araha.7254s0008, Araha.8952s0005, Araha.4538s0006, Araha.18315s0001, Araha.11513s0001, Araha.25370s0001, Araha.71256s0001, Araha.27335s0001, Araha.27964s0003, Araha.15540s0003, Araha.3455s0005,
Araha.3948s0010, Araha.6174s0032, Araha.5686s0003, Araha.10499s0006, Araha.16923s0002, Araha.7329s0003, Araha.4504s0003, Araha.0687s0003, Araha.16199s0002, Araha.4429s0004, Araha.1806s0003, Araha.3365s0014, Araha.11492s0016, Araha.2822s0002, Araha.5004s0007, Araha.14782s0003, Araha.1277s0006, Araha.15719s0002, Araha.5498s0021, Araha.6052s0005, Araha.8306s0012, Araha.5644s0009, Araha.5006s0008, Araha.4647s0011, Araha.28937s0001,
Araha.13360s0008, Araha.3093s0020, Araha.1995s0001, Araha.51494s0006, Araha.6729s0008, Araha.56490s0001, Araha.55561s0001, Araha.43886s0001, Araha.9424s0006, Araha.3539s0023, Araha.7955s0013, Araha.5599s0011, Araha.17452s0003, Araha.37234s0006, Araha.17080s0011, Araha.10286s0002, Araha.1932s0002, Araha.23444s0001, Araha.2637s0014, Araha.19287s0004, Araha.17613s0009, Araha.6052s0011, Araha.3111s0008, Araha.4254s0002, Araha.0034s0001,
Araha.7223s0007, Araha.10656s0008, Araha.0028s0010, Araha.0602s0013, Araha.0464s0002, Araha.7747s0009, Araha.2057s0001, Araha.38479s0009, Araha.22650s0013, Araha.15651s0005, Araha.12108s0001, Araha.2901s0008, Araha.33192s0001, Araha.0097s0001, Araha.35569s0003, Araha.8729s0004, Araha.7767s0021, Araha.1407s0034, Araha.12066s0001, Araha.26186s0006, Araha.1412s0004, Araha.5843s0005, Araha.2763s0001, Araha.3205s0003, Araha.3199s0027,
Araha.55135s0001, Araha.11900s0007, Araha.19845s0003, Araha.12793s0001, Araha.10304s0006, Araha.11357s0010, Araha.6847s0003, Araha.15925s0001, Araha.11756s0016, Araha.9925s0004, Araha.9992s0004, Araha.3597s0017, Araha.18829s0001, Araha.3353s0002, Araha.7654s0002, Araha.6339s0003, Araha.0323s0005, Araha.18407s0001, Araha.5366s0008, Araha.22349s0002, Araha.4965s0004, Araha.30213s0004, Araha.15345s0002, Araha.20309s0001, Araha.16445s0002,
Araha.0018s0025, Araha.7809s0004, Araha.9515s0002, Araha.6310s0006, Araha.3182s0001, Araha.4249s0015, Araha.60068s0002, Araha.10341s0001, Araha.11003s0001, Araha.5052s0020, Araha.49920s0001, Araha.30893s0005, Araha.2389s0022, Araha.7900s0005, Araha.40568s0002, Araha.56555s0001, Araha.27014s0002, Araha.0525s0001, Araha.72265s0001, Araha.8409s0011, Araha.6502s0002, Araha.1197s0010, Araha.57849s0001, Araha.17027s0002, Araha.25042s0001,
Araha.30207s0001, Araha.21131s0001, Araha.11084s0002, Araha.40956s0001, Araha.15732s0004, Araha.16118s0001, Araha.2549s0002, Araha.9281s0004, Araha.57496s0004, Araha.3975s0004, Araha.1612s0022, Araha.4822s0002, Araha.14645s0001, Araha.10766s0005, Araha.6098s0001, Araha.41861s0001, Araha.17390s0004, Araha.21886s0001, Araha.0253s0006, Araha.3067s0005, Araha.10007s0003, Araha.38159s0002, Araha.2816s0005, Araha.2232s0006, Araha.7802s0004,
Araha.20098s0001, Araha.1448s0014, Araha.7406s0026, Araha.24211s0001, Araha.37394s0001, Araha.41952s0001, Araha.11325s0007, Araha.30365s0003, Araha.7802s0014, Araha.16719s0001, Araha.49879s0018, Araha.8207s0001, Araha.46557s0002, Araha.6832s0003, Araha.0550s0016, Araha.0173s0012, Araha.35027s0001, Araha.19779s0002, Araha.18890s0004, Araha.18319s0002, Araha.10230s0006, Araha.16057s0005, Araha.6840s0004, Araha.7580s0001, Araha.1138s0023,
Araha.20150s0001, Araha.5020s0002, Araha.16488s0010, Araha.2765s0001, Araha.46472s0001, Araha.11756s0113, Araha.5366s0014, Araha.4069s0001, Araha.3205s0006, Araha.12255s0001, Araha.32691s0001, Araha.8678s0005, Araha.1084s0004, Araha.59871s0001, Araha.4174s0005, Araha.34716s0001, Araha.16829s0003, Araha.2449s0005, Araha.7517s0002, Araha.15529s0001, Araha.7254s0003, Araha.3433s0004, Araha.6834s0001, Araha.29284s0003, Araha.24257s0005,
Araha.18825s0002, Araha.10844s0002, Araha.6310s0009, Araha.5436s0002, Araha.2258s0004, Araha.4229s0004, Araha.10835s0003, Araha.31329s0003, Araha.50723s0001, Araha.13924s0005, Araha.5485s0009, Araha.7363s0008, Araha.15627s0024, Araha.1138s0021, Araha.2135s0001, Araha.0443s0007, Araha.4425s0006, Araha.7513s0002, Araha.24867s0003, Araha.6606s0001, Araha.37601s0002, Araha.14721s0001, Araha.18890s0002, Araha.12073s0005, Araha.19087s0004,
Araha.15912s0001, Araha.18459s0008, Araha.3147s0003, Araha.3578s0008, Araha.3451s0001, Araha.8590s0001, Araha.12648s0008, Araha.27797s0006, Araha.2821s0006, Araha.1612s0006, Araha.1612s0018, Araha.17613s0008, Araha.18948s0009, Araha.12786s0003, Araha.26664s0002, Araha.46505s0001, Araha.2363s0008, Araha.9570s0015, Araha.10862s0003, Araha.2177s0012, Araha.3205s0018, Araha.25299s0017, Araha.7438s0002, Araha.35708s0001, Araha.42469s0001,
Araha.49900s0001, Araha.1420s0014, Araha.26225s0001, Araha.3147s0013, Araha.16488s0007, Araha.1454s0001, Araha.3224s0012, Araha.27482s0001, Araha.68061s0001, Araha.48445s0001, Araha.5354s0003, Araha.10007s0001, Araha.15627s0009, Araha.45936s0001, Araha.5006s0007, Araha.37601s0003, Araha.0602s0004, Araha.40752s0002, Araha.2965s0002, Araha.2556s0005, Araha.7517s0009, Araha.23511s0001, Araha.3398s0006, Araha.21076s0004, Araha.9515s0003,
Araha.13672s0005, Araha.5006s0009, Araha.24175s0001, Araha.51008s0001, Araha.1474s0009, Araha.14540s0001, Araha.2822s0003, Araha.24034s0001, Araha.6604s0011, Araha.5988s0003, Araha.2847s0002, Araha.36378s0001, Araha.0709s0008, Araha.0602s0011, Araha.51484s0002, Araha.6837s0003, Araha.48580s0001, Araha.18939s0001, Araha.2280s0003, Araha.5551s0001, Araha.21767s0001, Araha.14898s0003, Araha.6396s0005, Araha.6929s0001, Araha.3842s0004,
Araha.7100s0006, Araha.30072s0001, Araha.0028s0013, Araha.18909s0002, Araha.14940s0001, Araha.47651s0003, Araha.5101s0003, Araha.14034s0014, Araha.12798s0019, Araha.1433s0009, Araha.1871s0005, Araha.15831s0003, Araha.1635s0002, Araha.8614s0010, Araha.22999s0002, Araha.42154s0001, Araha.17613s0001, Araha.35607s0008, Araha.24282s0001, Araha.29736s0002, Araha.35580s0010, Araha.35975s0006, Araha.10539s0003, Araha.13125s0003, Araha.59093s0001,
Araha.57496s0003, Araha.35998s0002, Araha.1164s0003, Araha.3398s0003, Araha.0971s0019, Araha.23250s0004, Araha.3362s0012, Araha.34644s0001, Araha.11909s0005, Araha.11825s0005, Araha.12397s0021, Araha.24059s0001, Araha.17080s0003, Araha.12619s0005, Araha.6424s0014, Araha.59871s0002, Araha.9118s0006, Araha.1298s0013, Araha.6699s0007, Araha.13158s0001, Araha.23617s0001, Araha.13488s0001, Araha.16619s0002, Araha.22300s0002, Araha.11492s0007,
Araha.65472s0001, Araha.5580s0003, Araha.5498s0007, Araha.6174s0008, Araha.4757s0003, Araha.1264s0005, Araha.1918s0011, Araha.6249s0003, Araha.0897s0005, Araha.2749s0002, Araha.15719s0003, Araha.5259s0003, Araha.24045s0001, Araha.12666s0014, Araha.4378s0012, Araha.37877s0001, Araha.6970s0010, Araha.21367s0001, Araha.34053s0001, Araha.4092s0016, Araha.6604s0006, Araha.2769s0010, Araha.0746s0005, Araha.69271s0001, Araha.4260s0001,
Araha.4235s0012, Araha.11752s0001, Araha.5765s0002, Araha.12168s0006, Araha.15110s0002, Araha.12798s0021, Araha.10844s0001, Araha.28244s0002, Araha.7517s0014, Araha.14772s0001, Araha.12428s0010, Araha.6161s0004, Araha.11265s0006, Araha.11756s0417, Araha.0018s0006, Araha.4429s0001, Araha.8175s0013, Araha.2210s0003, Araha.11664s0008, Araha.33366s0005, Araha.22283s0002, Araha.2459s0007, Araha.8907s0001, Araha.22931s0001, Araha.7654s0003,
Araha.6928s0003, Araha.46557s0001, Araha.2817s0003, Araha.5329s0002, Araha.4881s0017, Araha.14705s0002, Araha.0661s0013, Araha.7955s0008, Araha.32630s0001, Araha.1676s0002, Araha.6872s0009, Araha.0602s0012, Araha.24257s0004, Araha.13331s0003, Araha.0661s0002, Araha.53598s0001, Araha.14084s0002, Araha.23423s0001, Araha.69209s0001, Araha.12575s0002, Araha.2341s0002, Araha.64546s0001, Araha.1852s0003, Araha.10079s0003, Araha.0650s0024,
Araha.57288s0004, Araha.19845s0008, Araha.18448s0004, Araha.5131s0005, Araha.7537s0001, Araha.5485s0005, Araha.8008s0004, Araha.7551s0005, Araha.0408s0004, Araha.9157s0003, Araha.5970s0006, Araha.9110s0002, Araha.54975s0001, Araha.12798s0007, Araha.1971s0002, Araha.33049s0006, Araha.1403s0013, Araha.0765s0003, Araha.4531s0011, Araha.0765s0002, Araha.3205s0028, Araha.4820s0016, Araha.17843s0002, Araha.21076s0001, Araha.45956s0001,
Araha.7683s0002, Araha.55270s0002, Araha.12720s0005, Araha.1612s0024, Araha.3425s0002, Araha.4429s0002, Araha.27426s0002, Araha.6052s0008, Araha.0321s0006, Araha.7381s0008, Araha.2597s0027, Araha.8819s0025, Araha.17667s0002, Araha.44131s0001, Araha.4744s0008, Araha.12520s0007, Araha.2771s0006, Araha.12619s0012, Araha.54950s0002, Araha.64171s0001, Araha.48111s0001, Araha.15521s0007, Araha.4185s0002, Araha.5749s0004, Araha.2022s0002,
Araha.11287s0004, Araha.8926s0005, Araha.3806s0003, Araha.3367s0002, Araha.12210s0012, Araha.15447s0007, Araha.18696s0001, Araha.44238s0003, Araha.19195s0002, Araha.0306s0002, Araha.10656s0007, Araha.9118s0007, Araha.7363s0001, Araha.8678s0006, Araha.6467s0017, Araha.1871s0006, Araha.7381s0007, Araha.10386s0001, Araha.9875s0002, Araha.27544s0005, Araha.18456s0003, Araha.21983s0003, Araha.37986s0002, Araha.48848s0001, Araha.2133s0002,
Araha.24076s0003, Araha.5499s0001, Araha.2759s0005, Araha.12824s0005, Araha.6352s0002, Araha.5658s0002, Araha.32821s0002, Araha.31673s0005, Araha.8450s0001, Araha.37000s0001, Araha.23987s0002, Araha.1252s0012, Araha.14319s0005, Araha.37876s0002, Araha.15429s0008, Araha.59708s0001, Araha.0188s0001, Araha.33222s0004, Araha.1184s0001, Araha.4599s0001, Araha.10772s0007, Araha.12744s0001, Araha.2301s0001, Araha.19354s0001, Araha.2056s0002,
Araha.11496s0001, Araha.70070s0001, Araha.30054s0001, Araha.5856s0006, Araha.9197s0002, Araha.17360s0001, Araha.5052s0008, Araha.26377s0001, Araha.4880s0001, Araha.14376s0008, Araha.22441s0004, Araha.63261s0001, Araha.9429s0003, Araha.1138s0024, Araha.24002s0001, Araha.16782s0002, Araha.7989s0008, Araha.4425s0014, Araha.3287s0007, Araha.29736s0001, Araha.34789s0002, Araha.12661s0006, Araha.8331s0001, Araha.10086s0002, Araha.8855s0006,
Araha.30780s0001, Araha.21360s0004, Araha.53259s0002, Araha.35435s0001, Araha.14871s0002, Araha.4706s0029, Araha.9057s0002, Araha.6837s0005, Araha.10122s0002, Araha.26329s0002, Araha.23215s0003, Araha.4847s0005, Araha.0881s0002, Araha.9570s0011, Araha.30886s0002, Araha.55507s0002, Araha.2190s0008, Araha.67155s0001, Araha.56939s0001, Araha.14266s0001, Araha.1122s0011, Araha.11127s0004, Araha.22287s0008, Araha.24523s0001, Araha.5052s0007,
Araha.15205s0002, Araha.0689s0010, Araha.6635s0005, Araha.2148s0003, Araha.11357s0001, Araha.2415s0005, Araha.12666s0015, Araha.67621s0002, Araha.42225s0001, Araha.9960s0006, Araha.17172s0001, Araha.13676s0002, Araha.27467s0003, Araha.9617s0010, Araha.31151s0001, Araha.4599s0002, Araha.44080s0002, Araha.15684s0001, Araha.6538s0007, Araha.14286s0004, Araha.12964s0004, Araha.7928s0003, Araha.16313s0002, Araha.23330s0003, Araha.12420s0006,
Araha.4429s0005, Araha.55613s0001, Araha.12133s0003, Araha.14547s0001, Araha.12125s0001, Araha.0529s0013, Araha.34493s0002, Araha.26132s0001, Araha.9743s0007, Araha.24861s0001, Araha.45099s0001, Araha.17573s0003, Araha.8008s0006, Araha.8760s0002, Araha.9450s0003, Araha.14402s0005, Araha.39256s0001, Araha.26563s0005, Araha.1542s0005, Araha.3403s0035, Araha.12381s0004, Araha.1610s0003, Araha.44556s0003, Araha.9285s0001, Araha.33216s0003,
Araha.43982s0007, Araha.0897s0006, Araha.12988s0009, Araha.13909s0001, Araha.1261s0003, Araha.37046s0001, Araha.0783s0001, Araha.3353s0001, Araha.1138s0006, Araha.12146s0002, Araha.21147s0012, Araha.7761s0002, Araha.9024s0005, Araha.10463s0007, Araha.1373s0011, Araha.9065s0002, Araha.7767s0010, Araha.4197s0022, Araha.5777s0003, Araha.3224s0004, Araha.67914s0001, Araha.35673s0002, Araha.0513s0004, Araha.9917s0002, Araha.6699s0009,
Araha.7145s0001, Araha.18658s0004, Araha.20658s0002, Araha.14605s0001, Araha.3403s0021, Araha.15791s0002, Araha.12291s0002, Araha.2490s0003, Araha.3224s0011, Araha.4530s0002, Araha.1819s0002, Araha.61967s0001, Araha.0378s0001, Araha.1718s0002, Araha.0769s0006, Araha.29736s0003, Araha.7640s0008, Araha.25827s0001, Araha.7208s0005, Araha.0550s0050, Araha.1782s0002, Araha.3398s0004, Araha.27592s0002, Araha.7809s0005, Araha.2506s0018,
Araha.1853s0006, Araha.52896s0001, Araha.16804s0005, Araha.38345s0001, Araha.9585s0006, Araha.50307s0002, Araha.34731s0001, Araha.1101s0009, Araha.12619s0004, Araha.23508s0001, Araha.1138s0026, Araha.15521s0010, Araha.11551s0015, Araha.0276s0003, Araha.2561s0009, Araha.15805s0008, Araha.8056s0003, Araha.13863s0006, Araha.5534s0005, Araha.1835s0012, Araha.1045s0001, Araha.1573s0001, Araha.12732s0028, Araha.7166s0008, Araha.20765s0004,
Araha.3273s0001, Araha.28944s0006, Araha.43843s0003, Araha.7679s0001, Araha.0602s0016, Araha.6334s0005, Araha.3034s0024, Araha.14813s0016, Araha.30828s0006, Araha.6780s0003, Araha.10973s0007, Araha.28977s0002, Araha.29531s0010, Araha.1407s0048, Araha.24788s0002, Araha.21152s0004, Araha.32030s0002, Araha.10262s0004, Araha.7365s0001, Araha.3367s0001, Araha.3783s0001, Araha.8902s0002, Araha.3284s0020, Araha.27810s0001, Araha.3425s0001,
Araha.5150s0018, Araha.8148s0008, Araha.1325s0004, Araha.13116s0006, Araha.4056s0023, Araha.24071s0001, Araha.14374s0004, Araha.1612s0020, Araha.23599s0007, Araha.25787s0001, Araha.4092s0025, Araha.25486s0002, Araha.0661s0012, Araha.19845s0009, Araha.27367s0001, Araha.65472s0002, Araha.1153s0007, Araha.9642s0002, Araha.6032s0002, Araha.13735s0001, Araha.2152s0012, Araha.1445s0002, Araha.4425s0013, Araha.3124s0001, Araha.55507s0003,
Araha.1597s0001, Araha.33275s0001, Araha.28220s0001, Araha.16901s0001, Araha.15719s0009, Araha.0684s0002, Araha.36627s0003, Araha.35673s0003, Araha.16874s0003, Araha.24506s0003, Araha.24158s0008, Araha.10203s0009, Araha.21191s0003, Araha.30043s0007, Araha.3437s0002, Araha.3696s0015, Araha.40276s0001, Araha.0501s0003, Araha.17796s0001, Araha.44370s0001, Araha.8004s0002, Araha.21076s0006, Araha.5597s0005, Araha.10590s0007, Araha.15288s0002,
Araha.24076s0001, Araha.12648s0007, Araha.6616s0003, Araha.25131s0001, Araha.5366s0006, Araha.41031s0004, Araha.5054s0002, Araha.25676s0014, Araha.3864s0008, Araha.25686s0001, Araha.10360s0001, Araha.10817s0001, Araha.27256s0001, Araha.1657s0011, Araha.14341s0001, Araha.4449s0003, Araha.69440s0003, Araha.2597s0015, Araha.67361s0001, Araha.72187s0001, Araha.20846s0002, Araha.39620s0005, Araha.7837s0017, Araha.3806s0010, Araha.4660s0003,
Araha.15123s0001, Araha.3209s0001, Araha.12053s0012, Araha.22556s0006, Araha.5376s0001, Araha.2965s0006, Araha.3091s0016, Araha.5134s0001, Araha.15684s0002, Araha.64107s0001, Araha.35580s0009, Araha.30213s0003, Araha.61505s0001, Araha.0602s0017, Araha.1852s0002, Araha.3696s0003, Araha.10772s0008, Araha.33702s0001, Araha.2687s0010, Araha.5273s0001, Araha.8600s0006, Araha.6120s0002, Araha.4747s0002, Araha.3864s0007, Araha.10825s0007,
Araha.28487s0002, Araha.4704s0002, Araha.64645s0001, Araha.17306s0004, Araha.1482s0005, Araha.14319s0006, Araha.7528s0002, Araha.12133s0007, Araha.3284s0010, Araha.14723s0003, Araha.8443s0001, Araha.4706s0027, Araha.16525s0006, Araha.2490s0011, Araha.15627s0008, Araha.30686s0001, Araha.1084s0055, Araha.2788s0005, Araha.23810s0003, Araha.9057s0010, Araha.23368s0019, Araha.7337s0001, Araha.0395s0008, Araha.33550s0003, Araha.28706s0002,
Araha.0368s0012, Araha.15805s0001, Araha.2728s0001, Araha.5366s0017, Araha.1298s0014, Araha.5605s0002, Araha.16377s0001, Araha.48664s0001, Araha.1832s0001, Araha.5353s0002, Araha.2214s0001, Araha.6951s0002, Araha.3403s0024, Araha.0321s0007, Araha.25593s0003, Araha.34640s0002, Araha.0765s0004, Araha.47465s0001, Araha.58074s0001, Araha.10763s0002, Araha.2017s0001, Araha.63487s0002, Araha.6970s0006, Araha.39620s0008, Araha.56816s0002,
Araha.1742s0006, Araha.18459s0016, Araha.58605s0001, Araha.12834s0003, Araha.15684s0004, Araha.6547s0002, Araha.60045s0001, Araha.1252s0016, Araha.5680s0001, Araha.5483s0001, Araha.2597s0009, Araha.30285s0001, Araha.0091s0013, Araha.7612s0019, Araha.12291s0003, Araha.45701s0001, Araha.12072s0003, Araha.8625s0014, Araha.14846s0002, Araha.6970s0015, Araha.1623s0005, Araha.18631s0001, Araha.23762s0003, Araha.2120s0004, Araha.15426s0001,
Araha.70558s0001, Araha.9369s0002, Araha.2214s0021, Araha.41597s0003, Araha.2506s0002, Araha.18948s0002, Araha.6740s0006, Araha.4425s0017, Araha.2310s0020, Araha.11127s0003, Araha.27810s0003, Araha.21010s0004, Araha.11864s0001, Araha.6282s0002, Araha.40010s0002, Araha.26001s0001, Araha.21982s0001, Araha.42538s0001, Araha.6997s0005, Araha.45976s0002, Araha.4703s0001, Araha.14933s0006, Araha.6605s0007, Araha.6310s0008, Araha.56292s0001,
Araha.27173s0006, Araha.10186s0003, Araha.5378s0002, Araha.49103s0001, Araha.7955s0004, Araha.2363s0007, Araha.27530s0002, Araha.45747s0002, Araha.11116s0003, Araha.5078s0002, Araha.14256s0002, Araha.13659s0001, Araha.3353s0006, Araha.7538s0008, Araha.4309s0009, Araha.11782s0005, Araha.9110s0003, Araha.11074s0004, Araha.8439s0003, Araha.2933s0007, Araha.48576s0001, Araha.12281s0005, Araha.35276s0007, Araha.3789s0002, Araha.40091s0001,
Araha.61402s0001, Araha.0395s0009, Araha.18545s0006, Araha.34599s0002, Araha.2449s0012, Araha.31279s0001, Araha.11074s0003, Araha.6604s0001, Araha.9694s0001, Araha.15426s0002, Araha.12397s0007, Araha.5030s0001, Araha.1403s0015, Araha.12661s0005, Araha.40374s0004, Araha.5052s0009, Araha.6205s0001, Araha.3396s0003, Araha.8526s0001, Araha.3223s0001, Araha.8967s0006, Araha.7517s0008, Araha.2152s0036, Araha.26860s0005, Araha.11196s0006,
Araha.0509s0002, Araha.35673s0005, Araha.20460s0002, Araha.10428s0001, Araha.27017s0001, Araha.65654s0003, Araha.22650s0007, Araha.10766s0010, Araha.11737s0014, Araha.12210s0005, Araha.7402s0002, Araha.3055s0007, Araha.8200s0004, Araha.49666s0002, Araha.0049s0014, Araha.49774s0001, Araha.3362s0053, Araha.3336s0001, Araha.7846s0001, Araha.5421s0010, Araha.62291s0001, Araha.22411s0001, Araha.29413s0006, Araha.18948s0010, Araha.15719s0004,
Araha.21360s0002, Araha.9057s0006, Araha.2699s0004, Araha.1304s0013, Araha.12871s0001, Araha.24701s0001, Araha.7100s0009, Araha.39953s0003, Araha.0490s0002, Araha.5271s0004, Araha.0850s0005, Araha.2214s0018, Araha.6257s0012, Araha.13031s0003

Regulon: Araha.60507s0005 targets
